Oribacterium_sp._NK2B42_[OrispNK2B42_FD]-draft (thh32/MiMiC2): THIAZOLE-SYN-GS1
Organism: Oribacterium sp. NK2B42
3 reactions and 5 genes.

reaction | equation | compartment | EC | gene rule | PMID
1-Deoxy-D-xylulose-5-phosphate pyruvate-lyase (carboxylating) | H+ + Pyruvate + Glyceraldehyde3-phosphate => CO2 + 1-deoxy-D-xylulose5-phosphate | cytosol | 2.2.1.7, 4.1.3.37 | scaffold00011_55321_56232 or scaffold00014_48809_46995 | -
RXN-9787 | L-Cysteine + a [ThiI sulfur-carrier protein]-L-cysteine => L-Alanine + a ThiI persulfide | cytosol | 2.8.1.7 | scaffold00008_95487_94339 or scaffold00015_67269_66124 or scaffold00075_2059_935 | -
RXN-9788 | 2 Reducedferredoxin + a ThiI persulfide + Adenylated-ThiS-Proteins => AMP + 2 Oxidizedferredoxin + a [ThiI sulfur-carrier protein]-L-cysteine + C-terminal Gly-NH-CH(2)-C(O)SH residue | cytosol | 2.8.1.7 | scaffold00008_95487_94339 or scaffold00015_67269_66124 or scaffold00075_2059_935 | -

Genes: scaffold00011_55321_56232, scaffold00014_48809_46995, scaffold00008_95487_94339, scaffold00015_67269_66124, scaffold00075_2059_935